Organism: Streptomyces netropsis. Proteins placed by automatic annotation (unreviewed entries).

Sub-pathway: 1-deoxy-D-xylulose 5-phosphate from D-glyceraldehyde 3-phosphate and pyruvate
Step 1 of 1: 1-deoxy-D-xylulose-5-phosphate synthase (EC 2.2.1.7). Genes: dxs (FHS38_006025, A0A7W7LGU4), dxs (FHS38_005622, A0A7W7PH42)
  D-glyceraldehyde 3-phosphate + pyruvate + H(+) = 1-deoxy-D-xylulose 5-phosphate + CO2 [RHEA:12605]

Pathway: 1-deoxy-D-xylulose 5-phosphate biosynthesis (metabolic intermediate biosynthesis) in Streptomyces netropsis.
